Tetrahydrofolate interconversion in Halogranum gelatinilyticum

Class: One-carbon metabolism. Proteins placed by automatic annotation (unreviewed entries).

Member: glycine hydroxymethyltransferase (EC 2.1.2.1). Genes: glyA (SAMN04487949_1467, A0A1G9SRH8)
  (6R)-5,10-methylene-5,6,7,8-tetrahydrofolate + glycine + H2O = (6S)-5,6,7,8-tetrahydrofolate + L-serine [RHEA:15481]
Member: methenyltetrahydrofolate cyclohydrolase (EC 3.5.4.9); methylenetetrahydrofolate dehydrogenase (NADP(+)) (EC 1.5.1.5). Genes: folD (SAMN04487949_1463, A0A1G9SR29)
  (6R)-5,10-methenyltetrahydrofolate + H2O = (6R)-10-formyltetrahydrofolate + H(+) [RHEA:23700]
  (6R)-5,10-methylene-5,6,7,8-tetrahydrofolate + NADP(+) = (6R)-5,10-methenyltetrahydrofolate + NADPH [RHEA:22812]
